XMP biosynthesis via salvage pathway in Fructilactobacillus lindneri DSM 20690 = JCM 11027

Class: Purine metabolism. Proteins placed by automatic annotation (unreviewed entries).

Sub-pathway: XMP from xanthine
Step 1 of 1: xanthine phosphoribosyltransferase (EC 2.4.2.22). Genes: xpt (IV52_GL000887, A0A0R2JN57)
  XMP + diphosphate = xanthine + 5-phospho-alpha-D-ribose 1-diphosphate [RHEA:10800]
